Organism: Halomonas cerina. Proteins placed by automatic annotation (unreviewed entries).

Other members. Genes: FHR94_000005 (A0A839V7U4)

Pathway: UDP-alpha-D-xylose biosynthesis (nucleotide-sugar biosynthesis) in Halomonas cerina.
